# Protein translocation > nucleus > nuclear pore complex (NPC) > linker subcomplex

Organism: Physcomitrium patens
Source: MapMan bin assignment (MapMan store resource 542)

Protein translocation > nucleus > nuclear pore complex (NPC) > linker subcomplex > scaffold nucleoporin (NUP93) (1):
pp3c6_19740v3.1

Protein translocation > nucleus > nuclear pore complex (NPC) > linker subcomplex > scaffold nucleoporin (NUP88) (1):
pp3c6_24520v3.1

Identifier: 23.5.1.3
Parent bin: Protein translocation > nucleus > nuclear pore complex (NPC)
Child terms with annotated genes: Protein translocation > nucleus > nuclear pore complex (NPC) > linker subcomplex > scaffold nucleoporin (NUP93) (1); Protein translocation > nucleus > nuclear pore complex (NPC) > linker subcomplex > scaffold nucleoporin (NUP88) (1)
